RNA biosynthesis > RNA polymerase II-dependent transcription > transcription co-activation > SAGA complex > SPT recruitment module
Lotus japonicus, MapMan bin assignment (PLAZA 5.0)

Identifier: 15.3.4.3.3
Parent bin: RNA biosynthesis > RNA polymerase II-dependent transcription > transcription co-activation > SAGA complex
Child terms with annotated genes: RNA biosynthesis > RNA polymerase II-dependent transcription > transcription co-activation > SAGA complex > SPT recruitment module > assembly platform component TRA1 (2); RNA biosynthesis > RNA polymerase II-dependent transcription > transcription co-activation > SAGA complex > SPT recruitment module > component ADA1 (4); RNA biosynthesis > RNA polymerase II-dependent transcription > transcription co-activation > SAGA complex > SPT recruitment module > component SPT20/ADA5 (1); RNA biosynthesis > RNA polymerase II-dependent transcription > transcription co-activation > SAGA complex > SPT recruitment module > component HAF/TAF1 (1); RNA biosynthesis > RNA polymerase II-dependent transcription > transcription co-activation > SAGA complex > SPT recruitment module > component SPT3/TAF13 (1)

RNA biosynthesis > RNA polymerase II-dependent transcription > transcription co-activation > SAGA complex > SPT recruitment module > assembly platform component TRA1 (2):
- Lj2g0011330
- Lj6g0023005

RNA biosynthesis > RNA polymerase II-dependent transcription > transcription co-activation > SAGA complex > SPT recruitment module > component ADA1 (4):
- Lj5g0024632
- Lj4g0007887
- Lj1g0012759
- Lj5g0021824

RNA biosynthesis > RNA polymerase II-dependent transcription > transcription co-activation > SAGA complex > SPT recruitment module > component SPT20/ADA5 (1):
Lj3g0013610

RNA biosynthesis > RNA polymerase II-dependent transcription > transcription co-activation > SAGA complex > SPT recruitment module > component HAF/TAF1 (1):
Lj2g0019889

RNA biosynthesis > RNA polymerase II-dependent transcription > transcription co-activation > SAGA complex > SPT recruitment module > component SPT3/TAF13 (1):
Lj5g0024614
